Organism: Parapontixanthobacter aurantiacus. Proteins placed by automatic annotation (unreviewed entries).

Member: mannonate dehydratase (EC 4.2.1.8). Genes: GRI38_07305 (A0A844ZDJ5)
  D-mannonate = 2-dehydro-3-deoxy-D-gluconate + H2O [RHEA:20097]
Member: glucuronate isomerase (EC 5.3.1.12). Genes: uxaC (GRI38_00220, A0A844ZBH1)
  aldehydo-D-galacturonate = keto-D-tagaturonate [RHEA:27702]
  D-glucuronate = D-fructuronate [RHEA:13049]

Pathway: pentose and glucuronate interconversion (carbohydrate metabolism) in Parapontixanthobacter aurantiacus.
